A KEGG organism pathway
Organism: Tuber melanosporum (Eukaryotes > Fungi > Ascomycetes > Pezizomycetes)
Derived from the reference map by orthology, which does not show that the pathway is active here.

## Reaction sequence 1
Step 1: Pyruvate + Thiamin diphosphate => 2-(alpha-Hydroxyethyl)thiamine diphosphate. Pyruvate + Thiamin diphosphate <=> 2-(alpha-Hydroxyethyl)thiamine diphosphate + CO2 (R00014, EC 1.2.4.1). Catalysed by pyruvate dehydrogenase E1 component subunit alpha: GSTUM_00002455001; pyruvate dehydrogenase E1 component subunit beta: GSTUM_00007537001.
Step 2: 2-(alpha-Hydroxyethyl)thiamine diphosphate + Enzyme N6-(lipoyl)lysine <=> [Dihydrolipoyllysine-residue acetyltransferase] S-acetyldihydrolipoyllysine + Thiamin diphosphate (R03270, EC 1.2.4.1). Catalysed by pyruvate dehydrogenase E1 component subunit alpha: GSTUM_00002455001; pyruvate dehydrogenase E1 component subunit beta: GSTUM_00007537001.
Step 3: [Dihydrolipoyllysine-residue acetyltransferase] S-acetyldihydrolipoyllysine => Acetyl-CoA + Enzyme N6-(dihydrolipoyl)lysine. Acetyl-CoA + Enzyme N6-(dihydrolipoyl)lysine <=> CoA + [Dihydrolipoyllysine-residue acetyltransferase] S-acetyldihydrolipoyllysine (R02569, EC 2.3.1.12). Catalysed by pyruvate dehydrogenase E2 component (dihydrolipoyllysine-residue acetyltransferase): GSTUM_00001753001.
- Alternative to steps 1-3: Pyruvate => Acetyl-CoA. Pyruvate + CoA + NAD+ <=> Acetyl-CoA + CO2 + NADH + H+ (R00209, EC 1.2.1.104). Catalysed by pyruvate dehydrogenase E1 component subunit alpha: GSTUM_00002455001; pyruvate dehydrogenase E1 component subunit beta: GSTUM_00007537001; dihydrolipoyl dehydrogenase: GSTUM_00007439001; pyruvate dehydrogenase E2 component (dihydrolipoyllysine-residue acetyltransferase): GSTUM_00001753001.
Step 4: Enzyme N6-(dihydrolipoyl)lysine <=> Enzyme N6-(lipoyl)lysine. Enzyme N6-(dihydrolipoyl)lysine + NAD+ <=> Enzyme N6-(lipoyl)lysine + NADH + H+ (R07618, EC 1.8.1.4). Catalysed by dihydrolipoyl dehydrogenase: GSTUM_00007439001.

## Reaction sequence 2
Step 1: Glycine + Lipoylprotein <=> [Protein]-S8-aminomethyldihydrolipoyllysine + CO2 (R03425, EC 1.4.4.2). Catalysed by glycine cleavage system P protein (glycine dehydrogenase): GSTUM_00012074001.
Step 2: [Protein]-S8-aminomethyldihydrolipoyllysine + Tetrahydrofolate <=> Dihydrolipoylprotein + 5,10-Methylenetetrahydrofolate + Ammonia (R04125, EC 2.1.2.10). Catalysed by glycine cleavage system T protein (aminomethyltransferase): GSTUM_00003750001.
Step 3: Dihydrolipoylprotein <=> Lipoylprotein. Dihydrolipoylprotein + NAD+ <=> Lipoylprotein + NADH + H+ (R03815, EC 1.8.1.4). Catalysed by dihydrolipoyl dehydrogenase: GSTUM_00007439001.
Step 4: From the substrate of step 2: Glycine + Tetrahydrofolate => Ammonia + 5,10-Methylenetetrahydrofolate. Glycine + Tetrahydrofolate + NAD+ <=> 5,10-Methylenetetrahydrofolate + Ammonia + CO2 + NADH + H+ (R01221, EC 1.4.1.27). Catalysed by glycine cleavage system P protein (glycine dehydrogenase): GSTUM_00012074001; dihydrolipoyl dehydrogenase: GSTUM_00007439001; glycine cleavage system T protein (aminomethyltransferase): GSTUM_00003750001; glycine cleavage system H protein: GSTUM_00010165001.

## Reaction sequence 3
Step 1: Octanoyl-[acp] => [Glycine cleavage system H]-N6-octanoyl-L-lysine. Octanoyl-[acp] + Glycine cleavage system H <=> [Glycine cleavage system H]-N6-octanoyl-L-lysine + Acyl-carrier protein (R12428, EC 2.3.1.181). Catalysed by lipoyl(octanoyl) transferase 2: GSTUM_00000727001.
Step 2: [Glycine cleavage system H]-N6-octanoyl-L-lysine => Dihydrolipoylprotein. [Glycine cleavage system H]-N6-octanoyl-L-lysine + [Fe-S] cluster scaffold protein carrying a [4Fe-4S]2+ cluster + 2 S-Adenosyl-L-methionine + 2 Reduced [2Fe-2S] ferredoxin + 8 H+ <=> Dihydrolipoylprotein + [Fe-S] cluster scaffold protein + 2 Hydrogen sulfide + 4 Fe2+ + 2 L-Methionine + 2 5'-Deoxyadenosine + 2 Oxidized [2Fe-2S] ferredoxin (R12424, EC 2.8.1.8). Catalysed by lipoyl synthase: GSTUM_00002750001.

## Further reactions
- [Lipoyl-carrier protein E2]-N6-octanoyl-L-lysine => Enzyme N6-(dihydrolipoyl)lysine. [Lipoyl-carrier protein E2]-N6-octanoyl-L-lysine + [Fe-S] cluster scaffold protein carrying a [4Fe-4S]2+ cluster + 2 S-Adenosyl-L-methionine + 2 Reduced [2Fe-2S] ferredoxin + 8 H+ <=> Enzyme N6-(dihydrolipoyl)lysine + [Fe-S] cluster scaffold protein + 2 Hydrogen sulfide + 4 Fe2+ + 2 L-Methionine + 2 5'-Deoxyadenosine + 2 Oxidized [2Fe-2S] ferredoxin (R12423, EC 2.8.1.8). Catalysed by lipoyl synthase: GSTUM_00002750001.
- Links Enzyme N6-(dihydrolipoyl)lysine + 2-Methylpropanoyl-CoA and [Dihydrolipoyllysine-residue (2-methylpropanoyl)transferase] S-(2-methylpropanoyl)dihydrolipoyllysine. 2-Methylpropanoyl-CoA + Enzyme N6-(dihydrolipoyl)lysine <=> CoA + [Dihydrolipoyllysine-residue (2-methylpropanoyl)transferase] S-(2-methylpropanoyl)dihydrolipoyllysine (R02662, EC 2.3.1.168). Catalysed by 2-oxoisovalerate dehydrogenase E2 component (dihydrolipoyl transacylase): GSTUM_00003265001.
- Links Enzyme N6-(dihydrolipoyl)lysine + (S)-2-Methylbutanoyl-CoA and [Dihydrolipoyllysine-residue (2-methylpropanoyl)transferase] S-(2-methylbutanoyl)dihydrolipoyllysine. (S)-2-Methylbutanoyl-CoA + Enzyme N6-(dihydrolipoyl)lysine <=> CoA + [Dihydrolipoyllysine-residue (2-methylpropanoyl)transferase] S-(2-methylbutanoyl)dihydrolipoyllysine (R03174, EC 2.3.1.168). Catalysed by 2-oxoisovalerate dehydrogenase E2 component (dihydrolipoyl transacylase): GSTUM_00003265001.
- Links Enzyme N6-(dihydrolipoyl)lysine + 3-Methylbutanoyl-CoA and [Dihydrolipoyllysine-residue (2-methylpropanoyl)transferase] S-(3-methylbutanoyl)dihydrolipoyllysine. 3-Methylbutanoyl-CoA + Enzyme N6-(dihydrolipoyl)lysine <=> CoA + [Dihydrolipoyllysine-residue (2-methylpropanoyl)transferase] S-(3-methylbutanoyl)dihydrolipoyllysine (R04097, EC 2.3.1.168). Catalysed by 2-oxoisovalerate dehydrogenase E2 component (dihydrolipoyl transacylase): GSTUM_00003265001.
- 2-Oxoglutarate + Thiamin diphosphate => 3-Carboxy-1-hydroxypropyl-ThPP. 2-Oxoglutarate + Thiamin diphosphate <=> 3-Carboxy-1-hydroxypropyl-ThPP + CO2 (R00621, EC 1.2.4.2). Catalysed by 2-oxoglutarate dehydrogenase E1 component: GSTUM_00000661001.
- 3-Carboxy-1-hydroxypropyl-ThPP + Enzyme N6-(lipoyl)lysine <=> [Dihydrolipoyllysine-residue succinyltransferase] S-succinyldihydrolipoyllysine + Thiamin diphosphate (R03316, EC 1.2.4.2). Catalysed by 2-oxoglutarate dehydrogenase E1 component: GSTUM_00000661001.
- Links Thiamin diphosphate + 3-Methyl-2-oxobutanoic acid and 2-Methyl-1-hydroxypropyl-ThPP. 3-Methyl-2-oxobutanoic acid + Thiamin diphosphate <=> 2-Methyl-1-hydroxypropyl-ThPP + CO2 (R07599, EC 1.2.4.4). Catalysed by 2-oxoisovalerate dehydrogenase E1 component subunit alpha: GSTUM_00006975001; 2-oxoisovalerate dehydrogenase E1 component subunit beta: GSTUM_00000127001.
- Links 2-Methyl-1-hydroxypropyl-ThPP + Enzyme N6-(lipoyl)lysine and Thiamin diphosphate + [Dihydrolipoyllysine-residue (2-methylpropanoyl)transferase] S-(2-methylpropanoyl)dihydrolipoyllysine. 2-Methyl-1-hydroxypropyl-ThPP + Enzyme N6-(lipoyl)lysine <=> [Dihydrolipoyllysine-residue (2-methylpropanoyl)transferase] S-(2-methylpropanoyl)dihydrolipoyllysine + Thiamin diphosphate (R07600, EC 1.2.4.4). Catalysed by 2-oxoisovalerate dehydrogenase E1 component subunit alpha: GSTUM_00006975001; 2-oxoisovalerate dehydrogenase E1 component subunit beta: GSTUM_00000127001.
- Links Thiamin diphosphate + 4-Methyl-2-oxopentanoate and 3-Methyl-1-hydroxybutyl-ThPP. 4-Methyl-2-oxopentanoate + Thiamin diphosphate <=> 3-Methyl-1-hydroxybutyl-ThPP + CO2 (R07601, EC 1.2.4.4). Catalysed by 2-oxoisovalerate dehydrogenase E1 component subunit alpha: GSTUM_00006975001; 2-oxoisovalerate dehydrogenase E1 component subunit beta: GSTUM_00000127001.
- Links 3-Methyl-1-hydroxybutyl-ThPP + Enzyme N6-(lipoyl)lysine and Thiamin diphosphate + [Dihydrolipoyllysine-residue (2-methylpropanoyl)transferase] S-(3-methylbutanoyl)dihydrolipoyllysine. 3-Methyl-1-hydroxybutyl-ThPP + Enzyme N6-(lipoyl)lysine <=> [Dihydrolipoyllysine-residue (2-methylpropanoyl)transferase] S-(3-methylbutanoyl)dihydrolipoyllysine + Thiamin diphosphate (R07602, EC 1.2.4.4). Catalysed by 2-oxoisovalerate dehydrogenase E1 component subunit alpha: GSTUM_00006975001; 2-oxoisovalerate dehydrogenase E1 component subunit beta: GSTUM_00000127001.
- Links Thiamin diphosphate + (S)-3-Methyl-2-oxopentanoic acid and 2-Methyl-1-hydroxybutyl-ThPP. (S)-3-Methyl-2-oxopentanoic acid + Thiamin diphosphate <=> 2-Methyl-1-hydroxybutyl-ThPP + CO2 (R07603, EC 1.2.4.4). Catalysed by 2-oxoisovalerate dehydrogenase E1 component subunit alpha: GSTUM_00006975001; 2-oxoisovalerate dehydrogenase E1 component subunit beta: GSTUM_00000127001.
- Links 2-Methyl-1-hydroxybutyl-ThPP + Enzyme N6-(lipoyl)lysine and Thiamin diphosphate + [Dihydrolipoyllysine-residue (2-methylpropanoyl)transferase] S-(2-methylbutanoyl)dihydrolipoyllysine. 2-Methyl-1-hydroxybutyl-ThPP + Enzyme N6-(lipoyl)lysine <=> [Dihydrolipoyllysine-residue (2-methylpropanoyl)transferase] S-(2-methylbutanoyl)dihydrolipoyllysine + Thiamin diphosphate (R07604, EC 1.2.4.4). Catalysed by 2-oxoisovalerate dehydrogenase E1 component subunit alpha: GSTUM_00006975001; 2-oxoisovalerate dehydrogenase E1 component subunit beta: GSTUM_00000127001.
- [Dihydrolipoyllysine-residue succinyltransferase] S-glutaryldihydrolipoyllysine => Enzyme N6-(dihydrolipoyl)lysine + Glutaryl-CoA. Glutaryl-CoA + Enzyme N6-(dihydrolipoyl)lysine <=> CoA + [Dihydrolipoyllysine-residue succinyltransferase] S-glutaryldihydrolipoyllysine (R02571, EC 2.3.1.61). Catalysed by 2-oxoglutarate dehydrogenase E2 component (dihydrolipoamide succinyltransferase): GSTUM_00000274001.
- [Dihydrolipoyllysine-residue succinyltransferase] S-succinyldihydrolipoyllysine => Succinyl-CoA + Enzyme N6-(dihydrolipoyl)lysine. Succinyl-CoA + Enzyme N6-(dihydrolipoyl)lysine <=> CoA + [Dihydrolipoyllysine-residue succinyltransferase] S-succinyldihydrolipoyllysine (R02570, EC 2.3.1.61). Catalysed by 2-oxoglutarate dehydrogenase E2 component (dihydrolipoamide succinyltransferase): GSTUM_00000274001.
- (R)-Lipoate => Lipoyl-AMP. ATP + (R)-Lipoate <=> Diphosphate + Lipoyl-AMP (R07770, EC 6.3.1.20). Catalysed by lipoate---protein ligase: GSTUM_00007326001.
- Octanoic acid => [Lipoyl-carrier protein E2]-N6-octanoyl-L-lysine. ATP + Octanoic acid + Lipoyl-carrier protein E2 <=> [Lipoyl-carrier protein E2]-N6-octanoyl-L-lysine + AMP + Diphosphate (R12429, EC 6.3.1.20). Catalysed by lipoate---protein ligase: GSTUM_00007326001.
- (R)-Lipoate => Lipoylprotein. ATP + (R)-Lipoate + Glycine cleavage system H <=> Lipoylprotein + AMP + Diphosphate (R12433, EC 6.3.1.20). Catalysed by lipoate---protein ligase: GSTUM_00007326001.
- Dihydrolipoate => Dihydrolipoyl-AMP. ATP + Dihydrolipoate <=> Dihydrolipoyl-AMP + Diphosphate (R12434). Catalysed by lipoate---protein ligase: GSTUM_00007326001.
- (R)-Lipoate => Enzyme N6-(lipoyl)lysine. ATP + (R)-Lipoate + Lipoyl-carrier protein E2 <=> Enzyme N6-(lipoyl)lysine + AMP + Diphosphate (R12449, EC 6.3.1.20). Catalysed by lipoate---protein ligase: GSTUM_00007326001.

Name of this pathway: Lipoic acid metabolism - Tuber melanosporum
KEGG pathway tml00785
Class: Metabolism > Metabolism of cofactors and vitamins

## Modules complete in this genome
- Glycine cleavage system (M00621)
- Pyruvate oxidation, pyruvate => acetyl-CoA (M00307)
- Lipoic acid biosynthesis, eukaryotes, octanoyl-ACP => dihydrolipoyl-H (M00882)
